Protein homeostasis > proteolysis > serine-type peptidase activities > S16-class protease (LON)
Dioscorea dumetorum, MapMan bin assignment (PLAZA 5.0)

Identifier: 19.4.2.4
Parent bin: Protein homeostasis > proteolysis > serine-type peptidase activities

Genes assigned to this bin (11):
DDU857G0032, DDU405G0014, DDU524G0170, DDU002G0187, DDU867G0013, DDU801G0274, DDU524G0416, DDU314G0249, DDU274G0639, DDU857G0023, DDU274G0658
